eciYali (ecModels, model): Transport, ER membrane to Golgi membrane
Organism: Yarrowia lipolytica CLIB122
9 reactions.

1. diglyceride transport, ER membrane-Golgi membrane (y103789)
   diglyceride [endoplasmic reticulum membrane] => diglyceride [Golgi membrane]
   Note: Collapsed lipid metabolism

2. phosphatidate transport, ER membrane-Golgi membrane (y103797)
   phosphatidate [endoplasmic reticulum membrane] => phosphatidate [Golgi membrane]
   Note: Collapsed lipid metabolism

3. phosphatidate transport, ER membrane-Golgi membrane (reversible) (y103797_REV)
   phosphatidate [Golgi membrane] => phosphatidate [endoplasmic reticulum membrane]
   Note: Collapsed lipid metabolism

4. 1-phosphatidyl-1D-myo-inositol transport, ER membrane-Golgi membrane (y103805)
   1-phosphatidyl-1D-myo-inositol [endoplasmic reticulum membrane] => 1-phosphatidyl-1D-myo-inositol [Golgi membrane]
   Note: Collapsed lipid metabolism

5. 1-phosphatidyl-1D-myo-inositol transport, ER membrane-Golgi membrane (reversible) (y103805_REV)
   1-phosphatidyl-1D-myo-inositol [Golgi membrane] => 1-phosphatidyl-1D-myo-inositol [endoplasmic reticulum membrane]
   Note: Collapsed lipid metabolism

6. phosphatidyl-L-serine transport, ER membrane-Golgi membrane (y103813)
   phosphatidyl-L-serine [endoplasmic reticulum membrane] => phosphatidyl-L-serine [Golgi membrane]
   Note: Collapsed lipid metabolism

7. phosphatidyl-L-serine transport, ER membrane-Golgi membrane (reversible) (y103813_REV)
   phosphatidyl-L-serine [Golgi membrane] => phosphatidyl-L-serine [endoplasmic reticulum membrane]
   Note: Collapsed lipid metabolism

8. phosphatidylethanolamine transport, Golgi membrane-ER membrane (y103821)
   phosphatidylethanolamine [Golgi membrane] => phosphatidylethanolamine [endoplasmic reticulum membrane]
   Note: Collapsed lipid metabolism

9. phosphatidylethanolamine transport, Golgi membrane-ER membrane (reversible) (y103821_REV)
   phosphatidylethanolamine [endoplasmic reticulum membrane] => phosphatidylethanolamine [Golgi membrane]
   Note: Collapsed lipid metabolism